N(7)-methylguanine-tRNA biosynthesis in Fulvimonas soli

Class: tRNA modification. Proteins placed by automatic annotation (unreviewed entries).

Member: tRNA (guanine(46)-N(7))-methyltransferase (EC 2.1.1.33). Genes: trmB (C7456_11326, A0A316HTX3)
  guanosine(46) in tRNA + S-adenosyl-L-methionine = N(7)-methylguanosine(46) in tRNA + S-adenosyl-L-homocysteine [RHEA:42708]
